Multi-process regulation > phosphatidylinositol and inositol phosphate system > degradation > phosphatidylinositol 3-phosphate phosphatase (MTM)
Chenopodium quinoa, MapMan bin assignment (MapMan store resource 546)

Identifier: 27.6.2.5
Parent bin: Multi-process regulation > phosphatidylinositol and inositol phosphate system > degradation

Genes assigned to this bin (2):
- aur62041537-ra
- aur62041535-ra
